Cytoskeleton organisation > microtubular network > microtubule Tubulin heterodimer formation > Augmin gamma-Tubulin Ring Complex recruiting complex > accessory component GIP1
Triticum turgidum, MapMan bin assignment (PLAZA 5.0)

Identifier: 20.1.2.2.10
Parent bin: Cytoskeleton organisation > microtubular network > microtubule Tubulin heterodimer formation > Augmin gamma-Tubulin Ring Complex recruiting complex

Genes assigned to this bin (2):
- TRITD5Bv1G234450
- TRITD5Av1G235200
